# Solute transport > carrier-mediated transport > APC superfamily > AAAP family

Organism: Allium sativum
Source: MapMan bin assignment (PLAZA 5.0)

Solute transport > carrier-mediated transport > APC superfamily > AAAP family > amino acid transporter (AAP) (32):
- Asa0G01893
- Asa0G03435
- Asa1G01018
- Asa1G01785
- Asa2G07236
- Asa2G07238
- Asa3G01994
- Asa4G03606
- Asa4G05902
- Asa4G05905
- Asa4G06310
- Asa5G00728
- Asa5G00795
- Asa5G01041
- Asa5G01356
- Asa5G04482
- Asa6G01363
- Asa6G01796
- Asa6G01807
- Asa6G02728
- Asa6G03394
- Asa6G05854
- Asa6G05856
- Asa6G06752
- Asa6G06768
- Asa7G04658
- Asa8G02453
- Asa8G04092
- Asa8G04093
- Asa8G04094
- Asa8G04203
- Asa8G05933

Solute transport > carrier-mediated transport > APC superfamily > AAAP family > amino acid transporter (LHT) (12):
Asa2G02559 Asa2G04529 Asa6G04197 Asa3G02548 Asa0G00262 Asa1G00721 Asa5G01177 Asa5G02317 Asa6G03660 Asa7G01988 Asa0G05244 Asa2G01932

Solute transport > carrier-mediated transport > APC superfamily > AAAP family > proline transporter (ProT) (1):
Asa6G03889

Solute transport > carrier-mediated transport > APC superfamily > AAAP family > amino acid transporter (ANT) (8):
- Asa3G04224
- Asa2G04976
- Asa8G03905
- Asa8G02925
- Asa2G02904
- Asa8G02920
- Asa2G06057
- Asa2G01061

Solute transport > carrier-mediated transport > APC superfamily > AAAP family > auxin transporter (AUX/LAX) (9):
Asa3G04462, Asa0G04803, Asa6G03828, Asa3G05038, Asa4G03022, Asa6G04380, Asa6G07023, Asa1G01838, Asa5G03148

Solute transport > carrier-mediated transport > APC superfamily > AAAP family > gamma-aminobutyric acid transporter (GAT) (3):
Asa6G06169, Asa7G06915, Asa2G02307

Solute transport > carrier-mediated transport > APC superfamily > AAAP family > solute transporter (AAAP) (60):
- Asa5G05788
- Asa3G03802
- Asa5G05772
- Asa5G05793
- Asa4G03522
- Asa3G03799
- Asa8G02503
- Asa0G00270
- Asa0G05845
- Asa5G05792
- Asa5G05780
- Asa2G05315
- Asa3G03803
- Asa3G01392
- Asa4G05403
- Asa3G03234
- Asa5G05273
- Asa5G05791
- Asa2G03683
- Asa3G03194
- Asa2G01989
- Asa7G03681
- Asa5G05781
- Asa1G04787
- Asa7G06834
- Asa3G03224
- Asa5G03343
- Asa3G03242
- Asa7G05408
- Asa7G05406
- Asa8G02505
- Asa3G03239
- Asa6G04147
- Asa3G03232
- Asa3G03800
- Asa7G05483
- Asa7G07086
- Asa3G03207
- Asa5G05768
- Asa0G00051
- Asa5G05794
- Asa0G02628
- Asa2G06349
- Asa5G05778
- Asa7G05397
- Asa5G03342
- Asa0G00225
- Asa3G03206
- Asa0G00283
- Asa0G02277
- Asa5G05769
- Asa7G06081
- Asa5G05783
- Asa5G04882
- Asa8G05211
- Asa7G07082
- Asa5G05785
- Asa7G05400
- Asa6G06086
- Asa8G01769

Identifier: 24.2.3.4
Parent bin: Solute transport > carrier-mediated transport > APC superfamily
Child terms with annotated genes: Solute transport > carrier-mediated transport > APC superfamily > AAAP family > amino acid transporter (AAP) (32); Solute transport > carrier-mediated transport > APC superfamily > AAAP family > amino acid transporter (LHT) (12); Solute transport > carrier-mediated transport > APC superfamily > AAAP family > proline transporter (ProT) (1); Solute transport > carrier-mediated transport > APC superfamily > AAAP family > amino acid transporter (ANT) (8); Solute transport > carrier-mediated transport > APC superfamily > AAAP family > auxin transporter (AUX/LAX) (9); Solute transport > carrier-mediated transport > APC superfamily > AAAP family > gamma-aminobutyric acid transporter (GAT) (3); Solute transport > carrier-mediated transport > APC superfamily > AAAP family > solute transporter (AAAP) (60)
